L-cysteine biosynthesis in Alkalidesulfovibrio alkalitolerans DSM 16529

Class: Amino-acid biosynthesis. Proteins placed by automatic annotation (unreviewed entries).

Sub-pathway: L-cysteine from L-serine
Step 2 of 2: cysteine synthase (EC 2.5.1.47). Genes: dsat_2289 (S7TE07)
  O-acetyl-L-serine + hydrogen sulfide = L-cysteine + acetate [RHEA:14829]
